Pathway: Glycolysis / Gluconeogenesis - Paenibacillus glucanolyticus
KEGG pathway pglu00010
Organism: Paenibacillus glucanolyticus (Prokaryotes > Bacteria > Bacilli > Paenibacillus)
The steps and any description are KEGG's general ones. This genome's genes are matched to them by orthology.
Only part of this genome's gene assignments is listed here.
Class: Metabolism > Carbohydrate metabolism

[Gluconeogenesis, oxaloacetate => fructose-6P (module M00003, complete in this genome)]
1) Oxaloacetate => Phosphoenolpyruvate. ATP + Oxaloacetate <=> ADP + Phosphoenolpyruvate + CO2 (R00341, EC 4.1.1.49). Catalysed by phosphoenolpyruvate carboxykinase (ATP): A3958_01995.
2) Phosphoenolpyruvate <=> 2-Phospho-D-glycerate. 2-Phospho-D-glycerate <=> Phosphoenolpyruvate + H2O (R00658, EC 4.2.1.11). Catalysed by enolase 1/2/3: eno (A3958_10535).
3) 2-Phospho-D-glycerate <=> 3-Phospho-D-glycerate (R01518, EC 5.4.2.11, 5.4.2.12). Catalysed by 2,3-bisphosphoglycerate-dependent phosphoglycerate mutase: A3958_14395, A3958_26365; 2,3-bisphosphoglycerate-independent phosphoglycerate mutase: A3958_10530.
4) 3-Phospho-D-glycerate <=> 3-Phospho-D-glyceroyl phosphate. ATP + 3-Phospho-D-glycerate <=> ADP + 3-Phospho-D-glyceroyl phosphate (R01512, EC 2.7.2.3). Catalysed by phosphoglycerate kinase: pgk (A3958_10520).
5) 3-Phospho-D-glyceroyl phosphate <=> D-Glyceraldehyde 3-phosphate. Reaction R01061 or R01063.
6) D-Glyceraldehyde 3-phosphate <=> Glycerone phosphate (R01015, EC 5.3.1.1). Catalysed by triosephosphate isomerase (TIM): tpiA (A3958_10525).
7) Glycerone phosphate + D-Glyceraldehyde 3-phosphate <=> D-Fructose 1,6-bisphosphate. D-Fructose 1,6-bisphosphate <=> Glycerone phosphate + D-Glyceraldehyde 3-phosphate (R01068, EC 4.1.2.13). Catalysed by fructose-bisphosphate aldolase, class II: A3958_10040.
8) D-Fructose 1,6-bisphosphate => D-Fructose 6-phosphate. D-Fructose 1,6-bisphosphate + H2O <=> D-Fructose 6-phosphate + Orthophosphate (R00762, EC 3.1.3.11). Catalysed by fructose-1,6-bisphosphatase II: glpX (A3958_02930).

[Further reactions]
alpha-D-Glucose 6-phosphate <=> D-Fructose 6-phosphate (R13199, EC 5.3.1.9). Catalysed by glucose-6-phosphate isomerase: A3958_11315.
Pyruvate + Thiamin diphosphate => 2-(alpha-Hydroxyethyl)thiamine diphosphate. Pyruvate + Thiamin diphosphate <=> 2-(alpha-Hydroxyethyl)thiamine diphosphate + CO2 (R00014, EC 1.2.4.1). Catalysed by pyruvate dehydrogenase E1 component subunit alpha: A3958_20580.
2-(alpha-Hydroxyethyl)thiamine diphosphate + Enzyme N6-(lipoyl)lysine <=> [Dihydrolipoyllysine-residue acetyltransferase] S-acetyldihydrolipoyllysine + Thiamin diphosphate (R03270, EC 1.2.4.1). Catalysed by pyruvate dehydrogenase E1 component subunit alpha: A3958_20580.
Enzyme N6-(dihydrolipoyl)lysine <=> Enzyme N6-(lipoyl)lysine. Enzyme N6-(dihydrolipoyl)lysine + NAD+ <=> Enzyme N6-(lipoyl)lysine + NADH + H+ (R07618, EC 1.8.1.4). Catalysed by dihydrolipoyl dehydrogenase: A3958_20595.
alpha-D-Glucose <=> beta-D-Glucose (R01602, EC 5.1.3.3). Catalysed by aldose 1-epimerase: A3958_26260.
alpha-D-Glucose 6-phosphate <=> beta-D-Glucose 6-phosphate (R02739, EC 5.3.1.9). Catalysed by glucose-6-phosphate isomerase: A3958_11315.
alpha-D-Glucose 6-phosphate <=> beta-D-Fructose 6-phosphate (R02740, EC 5.3.1.9). Catalysed by glucose-6-phosphate isomerase: A3958_11315.
Ethanol <=> Acetaldehyde. Ethanol + NAD+ <=> Acetaldehyde + NADH + H+ (R00754, EC 1.1.1.1). Catalysed by acetaldehyde dehydrogenase / alcohol dehydrogenase: A3958_18925.
D-Glucose 1-phosphate <=> alpha-D-Glucose 6-phosphate (R00959, EC 5.4.2.2). Catalysed by phosphoglucomutase: A3958_12190.
D-Glucose => alpha-D-Glucose 6-phosphate. Protein N(pi)-phospho-L-histidine + D-Glucose <=> Protein histidine + alpha-D-Glucose 6-phosphate (R02738, EC 2.7.1.199). Catalysed by sugar PTS system EIIA component: A3958_25050.
Salicin => Salicin 6-phosphate. Protein N(pi)-phospho-L-histidine + Salicin <=> Protein histidine + Salicin 6-phosphate (R04394, EC 2.7.1.-). Catalysed by sugar PTS system EIIA component: A3958_25050.
Arbutin => Arbutin 6-phosphate. Protein N(pi)-phospho-L-histidine + Arbutin <=> Protein histidine + Arbutin 6-phosphate (R05132, EC 2.7.1.-). Catalysed by sugar PTS system EIIA component: A3958_25050.

[Modules complete in this genome]
Glycolysis, core module involving three-carbon compounds (M00002)
Gluconeogenesis, oxaloacetate => fructose-6P (M00003)
Glycolysis (Embden-Meyerhof pathway), glucose => pyruvate (M00001)
